AGORA2 Bacillus kwashiorkori SIT6: Urea cycle
Organism: Bacillus kwashiorkori SIT6
4 reactions and 4 genes.

1. Acetylornithine deacetylase, reversible, EC 3.5.1.14, 3.5.1.16
   N(2)-acetyl-L-ornithine + H2O <=> Acetate + Ornithine  (cytosol)
   Genes: BN1242_RS12440

2. Arginase, EC 3.5.3.1
   L-arginine + H2O => Ornithine + Urea  (cytosol)
   Genes: BN1242_RS06925

3. L-Glutamate 5-Semialdehyde Dehydratase (Spontaneous)
   L-Glutamate 5-semialdehyde => 1-Pyrroline-5-carboxylate + H2O + H+  (cytosol)

4. Spermidine Synthase, EC 2.5.1.16
   S-Adenosylmethioninamine + Putrescine => 5-Methylthioadenosine + H+ + Spermidine  (cytosol)
   Genes: BN1242_RS03580 or BN1242_RS03665